Pyridoxine 5'-phosphate biosynthesis in Kumtagia ephedrae

Class: Cofactor biosynthesis. Proteins placed by automatic annotation (unreviewed entries).

Sub-pathway: pyridoxine 5'-phosphate from D-erythrose 4-phosphate
Step 4 of 5: 4-hydroxythreonine-4-phosphate dehydrogenase (EC 1.1.1.262). Genes: pdxA (C7I84_09975, A0A2P7SEW8)
  4-(phosphooxy)-L-threonine + NAD(+) = 3-amino-2-oxopropyl phosphate + CO2 + NADH [RHEA:32275]
Step 5 of 5: pyridoxine 5'-phosphate synthase (EC 2.6.99.2). Genes: pdxJ (C7I84_22210, A0A2P7S035)
  3-amino-2-oxopropyl phosphate + 1-deoxy-D-xylulose 5-phosphate = pyridoxine 5'-phosphate + phosphate + 2 H2O + H(+) [RHEA:15265]
